Organism: Planotetraspora mira. Proteins placed by automatic annotation (unreviewed entries).

Member: UDP-N-acetylglucosamine diphosphorylase (EC 2.7.7.23); glucosamine-1-phosphate N-acetyltransferase (EC 2.3.1.157). Genes: glmU (Pmi06nite_33260, A0A8J3X7H5)
  N-acetyl-alpha-D-glucosamine 1-phosphate + UTP + H(+) = UDP-N-acetyl-alpha-D-glucosamine + diphosphate [RHEA:13509]
  alpha-D-glucosamine 1-phosphate + acetyl-CoA = N-acetyl-alpha-D-glucosamine 1-phosphate + CoA + H(+) [RHEA:13725]

Pathway: LPS lipid A biosynthesis (bacterial outer membrane biogenesis) in Planotetraspora mira.
